# Cysteine and methionine metabolism - Acetobacterium wieringae
KEGG pathway awi00270
Organism: Acetobacterium wieringae (Prokaryotes > Bacteria > Clostridia > Acetobacterium)
Genes are placed on KEGG's reference pathway by orthology. The organism may not use every step.
Only part of this genome's gene assignments is listed here.
Class: Metabolism > Amino acid metabolism

Methionine biosynthesis, aspartate => homoserine => methionine (module M00017, complete in this genome)
1) L-Aspartate => 4-Phospho-L-aspartate. ATP + L-Aspartate <=> ADP + 4-Phospho-L-aspartate (R00480, EC 2.7.2.4). Catalysed by aspartate kinase: CHL1_000258, CHL1_001864.
2) 4-Phospho-L-aspartate => L-Aspartate 4-semialdehyde. L-Aspartate 4-semialdehyde + Orthophosphate + NADP+ <=> 4-Phospho-L-aspartate + NADPH + H+ (R02291, EC 1.2.1.11). Catalysed by aspartate-semialdehyde dehydrogenase: CHL1_001861.
3) L-Aspartate 4-semialdehyde <=> L-Homoserine. L-Homoserine + NAD+ <=> L-Aspartate 4-semialdehyde + NADH + H+ (R01773, EC 1.1.1.3). Catalysed by homoserine dehydrogenase: CHL1_000257. Alternatively: L-Homoserine + NADP+ <=> L-Aspartate 4-semialdehyde + NADPH + H+ (R01775, EC 1.1.1.3). Catalysed by homoserine dehydrogenase: CHL1_000257.
4) L-Homoserine <=> O-Succinyl-L-homoserine. Succinyl-CoA + L-Homoserine <=> CoA + O-Succinyl-L-homoserine (R01777, EC 2.3.1.46). Catalysed by homoserine O-succinyltransferase/O-acetyltransferase: metA (CHL1_002302), metA (CHL1_003195).
5) O-Succinyl-L-homoserine => L-Cystathionine. O-Succinyl-L-homoserine + L-Cysteine <=> L-Cystathionine + Succinate (R03260, EC 2.5.1.48). Catalysed by cystathionine gamma-synthase: CHL1_002295.
6) From the product of step 3: L-Homoserine => O-Phospho-L-homoserine. ATP + L-Homoserine <=> ADP + O-Phospho-L-homoserine (R01771, EC 2.7.1.39). Catalysed by homoserine kinase: thrB (CHL1_000255).
7) O-Phospho-L-homoserine => L-Cystathionine. Reaction R13363.
8) L-Cystathionine => L-Homocysteine. L-Cystathionine + H2O <=> L-Homocysteine + Ammonia + Pyruvate (R01286, EC 4.4.1.13). Catalysed by cysteine-S-conjugate beta-lyase: CHL1_002300; cysteine-S-conjugate beta-lyase: CHL1_002294.
9) L-Homocysteine => L-Methionine. 5-Methyltetrahydrofolate + L-Homocysteine <=> Tetrahydrofolate + L-Methionine (R00946, EC 2.1.1.13). Catalysed by 5-methyltetrahydrofolate--homocysteine methyltransferase: CHL1_000704, CHL1_000720.

Cysteine biosynthesis, serine => cysteine (module M00021, complete in this genome)
1) L-Serine <=> O-Acetyl-L-serine. L-Serine + Acetyl-CoA <=> O-Acetyl-L-serine + CoA (R00586, EC 2.3.1.30). Catalysed by serine O-acetyltransferase: CHL1_003311.
2) O-Acetyl-L-serine + Hydrogen sulfide => L-Cysteine. O-Acetyl-L-serine + Hydrogen sulfide <=> L-Cysteine + Acetate (R00897, EC 2.5.1.47). Catalysed by cysteine synthase: CHL1_000065, CHL1_002299, cysK (CHL1_002312).

Methionine salvage pathway (module M00034, partly present)
1) L-Methionine => S-Adenosyl-L-methionine. Orthophosphate + Diphosphate + S-Adenosyl-L-methionine <=> ATP + L-Methionine + H2O (R00177, EC 2.5.1.6). Catalysed by S-adenosylmethionine synthetase: metK (CHL1_002565).
2) S-Adenosyl-L-methionine => S-Adenosylmethioninamine. S-Adenosyl-L-methionine + H+ <=> S-Adenosylmethioninamine + CO2 (R00178, EC 4.1.1.50). Catalysed by S-adenosylmethionine decarboxylase: speD (CHL1_003232).
3) S-Adenosylmethioninamine => 5'-Methylthioadenosine. S-Adenosylmethioninamine + Putrescine <=> 5'-Methylthioadenosine + Spermidine (R01920, EC 2.5.1.16). Catalysed by spermidine synthase: speE (CHL1_003230).
4) 5'-Methylthioadenosine => 5-Methylthio-D-ribose. 5'-Methylthioadenosine + H2O <=> Adenine + 5-Methylthio-D-ribose (R01401, EC 3.2.2.9). Catalysed by adenosylhomocysteine nucleosidase: CHL1_000337.
5) 5-Methylthio-D-ribose => S-Methyl-5-thio-D-ribose 1-phosphate. ATP + 5-Methylthio-D-ribose <=> ADP + S-Methyl-5-thio-D-ribose 1-phosphate (R04143, EC 2.7.1.100). Catalysed by 5-methylthioribose kinase: CHL1_000882, mtnK (CHL1_003197).
- Alternative to steps 4-5: 5'-Methylthioadenosine => S-Methyl-5-thio-D-ribose 1-phosphate. 5'-Methylthioadenosine + Orthophosphate <=> Adenine + S-Methyl-5-thio-D-ribose 1-phosphate (R01402, EC 2.4.2.28). Catalysed by 5'-methylthioadenosine phosphorylase: CHL1_000421.
6) S-Methyl-5-thio-D-ribose 1-phosphate <=> S-Methyl-5-thio-D-ribulose 1-phosphate (R04420, EC 5.3.1.23). Catalysed by methylthioribose-1-phosphate isomerase: mtnA (CHL1_000422).
7) S-Methyl-5-thio-D-ribulose 1-phosphate => 2,3-Diketo-5-methylthiopentyl-1-phosphate. Reaction R07392.
8) 2,3-Diketo-5-methylthiopentyl-1-phosphate => 2-Hydroxy-3-keto-5-methylthiopentenyl-1-phosphate. Reaction R07393.
9) 2-Hydroxy-3-keto-5-methylthiopentenyl-1-phosphate => 1,2-Dihydroxy-5-(methylthio)pent-1-en-3-one. Reaction R07394.
10) 1,2-Dihydroxy-5-(methylthio)pent-1-en-3-one => 4-Methylthio-2-oxobutanoic acid. Reaction R07364.
11) 4-Methylthio-2-oxobutanoic acid => L-Methionine. 4-Methylthio-2-oxobutanoic acid + L-Glutamate <=> L-Methionine + 2-Oxoglutarate (R07396, EC 2.6.1.57). Catalysed by aromatic-amino-acid transaminase: CHL1_002506.

Cysteine biosynthesis, methionine => cysteine (module M00609, partly present)
1) L-Methionine => S-Adenosyl-L-methionine. Reaction R00177 (metK), as in step 1 of module M00034.
2) S-Adenosyl-L-methionine => S-Adenosyl-L-homocysteine. Reaction R10404.
3) S-Adenosyl-L-homocysteine => S-Ribosyl-L-homocysteine. S-Adenosyl-L-homocysteine + H2O <=> S-Ribosyl-L-homocysteine + Adenine (R00194, EC 3.2.2.9). Catalysed by adenosylhomocysteine nucleosidase: CHL1_000337.
4) S-Ribosyl-L-homocysteine => L-Homocysteine. S-Ribosyl-L-homocysteine <=> (S)-4,5-Dihydroxypentane-2,3-dione + L-Homocysteine (R01291, EC 4.4.1.21). Catalysed by S-ribosylhomocysteine lyase: CHL1_002668.
5) L-Homocysteine => L-Cystathionine. Reaction R10305.
6) L-Cystathionine <=> L-Cysteine. Reaction R01001.

Further reactions
- S-Adenosyl-L-methionine => S-Adenosyl-L-homocysteine. S-Adenosyl-L-methionine + DNA cytosine <=> S-Adenosyl-L-homocysteine + 5-Methylcytosine in DNA (R04858, EC 2.1.1.37). Catalysed by DNA (cytosine-5)-methyltransferase 1: CHL1_001526, CHL1_003080.
- Methanethiol => L-Methionine. O-Acetyl-L-homoserine + Methanethiol <=> L-Methionine + Acetate (R00651, EC 2.5.1.49). Catalysed by O-acetylhomoserine (thiol)-lyase: CHL1_002303, CHL1_003194.
- L-Aspartate 4-semialdehyde => L-Homocysteine. Hydrogen sulfide + L-Aspartate 4-semialdehyde + 2 Reduced ferredoxin + 2 H+ <=> L-Homocysteine + H2O + 2 Oxidized ferredoxin (R12505, EC 2.8.1.16). Catalysed by L-aspartate semialdehyde sulfurtransferase: CHL1_000701.
- L-Homoserine => O-Acetyl-L-homoserine. Acetyl-CoA + L-Homoserine <=> CoA + O-Acetyl-L-homoserine (R01776, EC 2.3.1.31). Catalysed by homoserine O-succinyltransferase/O-acetyltransferase: metA.
- O-Acetyl-L-homoserine => L-Homocysteine. O-Acetyl-L-homoserine + Hydrogen sulfide <=> L-Homocysteine + Acetate (R01287, EC 2.5.1.49). Catalysed by O-acetylhomoserine (thiol)-lyase: CHL1_002303, CHL1_003194.
- O-Acetyl-L-homoserine => L-Homocysteine. O-Acetyl-L-homoserine + Thiosulfate + Thioredoxin + H+ <=> L-Homocysteine + Sulfite + Thioredoxin disulfide + Acetate (R02026). Catalysed by cystathionine gamma-synthase: CHL1_002295; O-acetylhomoserine (thiol)-lyase: CHL1_002303, CHL1_003194.
- O-Acetyl-L-homoserine => L-Cystathionine. O-Acetyl-L-homoserine + L-Cysteine <=> L-Cystathionine + Acetate (R03217, EC 2.5.1.48). Catalysed by cystathionine gamma-synthase: CHL1_002295.
- O-Succinyl-L-homoserine => 2-Oxobutanoate. O-Succinyl-L-homoserine + H2O <=> 2-Oxobutanoate + Succinate + Ammonia (R00999, EC 2.5.1.48). Catalysed by cystathionine gamma-synthase: CHL1_002295.
- 2-Oxobutanoate <=> (S)-2-Aminobutanoate. (S)-2-Aminobutanoate + 2-Oxoglutarate <=> 2-Oxobutanoate + L-Glutamate (R10991, EC 2.6.1.42). Catalysed by branched-chain amino acid aminotransferase: CHL1_001631, CHL1_003085.
- (S)-2-Aminobutanoate => gamma-L-Glutamyl-L-2-aminobutyrate. ATP + L-Glutamate + (S)-2-Aminobutanoate <=> ADP + Orthophosphate + gamma-L-Glutamyl-L-2-aminobutyrate (R10993, EC 6.3.2.2). Catalysed by glutamate---cysteine ligase: gshAB (CHL1_002215).
- O-Succinyl-L-homoserine => L-Homocysteine. O-Succinyl-L-homoserine + Hydrogen sulfide <=> L-Homocysteine + Succinate (R01288, EC 2.5.1.48). Catalysed by cystathionine gamma-synthase: CHL1_002295.
- L-Cysteine <=> Pyruvate. L-Cysteine + H2O <=> Hydrogen sulfide + Pyruvate + Ammonia (R00782, EC 4.4.1.13). Catalysed by cysteine-S-conjugate beta-lyase: CHL1_002300; cysteine-S-conjugate beta-lyase: CHL1_002294.
- 3-Sulfino-L-alanine => 3-Sulfinylpyruvate. 3-Sulfino-L-alanine + 2-Oxoglutarate <=> 3-Sulfinylpyruvate + L-Glutamate (R02619, EC 2.6.1.1). Catalysed by aspartate aminotransferase: CHL1_002956.
- L-Cysteine <=> Mercaptopyruvate. L-Cysteine + 2-Oxoglutarate <=> Mercaptopyruvate + Glutamate (R00896, EC 2.6.1.1). Catalysed by aspartate aminotransferase: CHL1_002956.
- L-Cysteate <=> 3-Sulfopyruvate. L-Cysteate + 2-Oxoglutarate <=> 3-Sulfopyruvate + L-Glutamate (R02433, EC 2.6.1.1). Catalysed by aspartate aminotransferase: CHL1_002956.
- L-Cystine => Thiocysteine. L-Cystine + H2O <=> Pyruvate + Ammonia + Thiocysteine (R02408, EC 4.4.1.13). Catalysed by cysteine-S-conjugate beta-lyase: CHL1_002300; cysteine-S-conjugate beta-lyase: CHL1_002294.
- L-Serine => Dehydroalanine. L-Serine <=> Dehydroalanine + H2O (R00590, EC 4.3.1.17). Catalysed by L-serine dehydratase: sdaAB (CHL1_000368), sdaAA (CHL1_000369).
- O-Phospho-L-serine <=> 3-Phosphonooxypyruvate. O-Phospho-L-serine + 2-Oxoglutarate <=> 3-Phosphonooxypyruvate + L-Glutamate (R04173, EC 2.6.1.52). Catalysed by phosphoserine aminotransferase: serC (CHL1_000690).
- 3-Phosphonooxypyruvate <=> 3-Phospho-D-glycerate. 3-Phospho-D-glycerate + NAD+ <=> 3-Phosphonooxypyruvate + NADH + H+ (R01513, EC 1.1.1.95). Catalysed by D-3-phosphoglycerate dehydrogenase / 2-oxoglutarate reductase: CHL1_000691.
- O-Phospho-L-serine => L-Cysteine. O-Phospho-L-serine + Hydrogen sulfide <=> L-Cysteine + Orthophosphate (R07274, EC 2.5.1.47). Catalysed by cysteine synthase: CHL1_000065, CHL1_002299, cysK.
- O-Acetyl-L-serine => S-Sulfo-L-cysteine. O-Acetyl-L-serine + Thiosulfate <=> S-Sulfo-L-cysteine + Acetate (R03132, EC 2.5.1.144). Catalysed by S-sulfo-L-cysteine synthase (O-acetyl-L-serine-dependent): CHL1_001969.

Modules complete in this genome
- Cysteine biosynthesis, serine => cysteine (M00021)
- Methionine biosynthesis, aspartate => homoserine => methionine (M00017)
